XMP biosynthesis via salvage pathway in Pseudooceanicola spongiae

Class: Purine metabolism. Proteins placed by automatic annotation (unreviewed entries).

Sub-pathway: XMP from xanthine
Step 1 of 1: xanthine phosphoribosyltransferase (EC 2.4.2.22); hypoxanthine phosphoribosyltransferase (EC 2.4.2.8). Genes: gpt (F3W81_02960, A0A7L9WIU9)
  XMP + diphosphate = xanthine + 5-phospho-alpha-D-ribose 1-diphosphate [RHEA:10800]
  IMP + diphosphate = hypoxanthine + 5-phospho-alpha-D-ribose 1-diphosphate [RHEA:17973]
  GMP + diphosphate = guanine + 5-phospho-alpha-D-ribose 1-diphosphate [RHEA:25424]
